RNA processing > RNA surveillance > exosome complex > EXO9 core complex
Brassica napus, MapMan bin assignment (PLAZA 5.0)

Identifier: 16.4.1.1
Parent bin: RNA processing > RNA surveillance > exosome complex
Child terms with annotated genes: RNA processing > RNA surveillance > exosome complex > EXO9 core complex > component RRP40 (1); RNA processing > RNA surveillance > exosome complex > EXO9 core complex > component RRP41 (5); RNA processing > RNA surveillance > exosome complex > EXO9 core complex > component RRP42 (2); RNA processing > RNA surveillance > exosome complex > EXO9 core complex > component RRP43 (3); RNA processing > RNA surveillance > exosome complex > EXO9 core complex > component RRP45 (4); RNA processing > RNA surveillance > exosome complex > EXO9 core complex > component RRP46 (2); RNA processing > RNA surveillance > exosome complex > EXO9 core complex > component RRP4 (2); RNA processing > RNA surveillance > exosome complex > EXO9 core complex > component CSL4 (2); RNA processing > RNA surveillance > exosome complex > EXO9 core complex > component MTR3/RRP41L (3)

RNA processing > RNA surveillance > exosome complex > EXO9 core complex > component RRP40 (1):
- A08p18330

RNA processing > RNA surveillance > exosome complex > EXO9 core complex > component RRP41 (5):
A07p25630, A09p53690, C06p27620, C06p27780, C08p36470

RNA processing > RNA surveillance > exosome complex > EXO9 core complex > component RRP42 (2):
- C05p59570
- A05p40470

RNA processing > RNA surveillance > exosome complex > EXO9 core complex > component RRP43 (3):
BNapus_Darmor_BZH_scaffold_155p00060 A09p17690 C09p22030

RNA processing > RNA surveillance > exosome complex > EXO9 core complex > component RRP45 (4):
A07p25110, A09p52750, C06p26770, C08p35490

RNA processing > RNA surveillance > exosome complex > EXO9 core complex > component RRP46 (2):
- A06p20990
- C03p70530

RNA processing > RNA surveillance > exosome complex > EXO9 core complex > component RRP4 (2):
- A10p01910
- C05p01850

RNA processing > RNA surveillance > exosome complex > EXO9 core complex > component CSL4 (2):
A07p33060, C06p39320

RNA processing > RNA surveillance > exosome complex > EXO9 core complex > component MTR3/RRP41L (3):
A01p18680, C07p55510, C01p23670
